MapMan bin: Redox homeostasis > glutathione-based redox regulation > glutathione S-transferase activities > class tau glutathione S-transferase
Species: Musa acuminata
Database: MapMan bin assignment (PLAZA 5.0)
Identifier: 10.3.3.3
Parent bin: Redox homeostasis > glutathione-based redox regulation > glutathione S-transferase activities

Genes assigned to this bin (32):
Ma05_g10100, Ma09_g26480, Ma05_g10090, Ma09_g26520, Ma05_g10110, Ma01_g16790, Ma02_g08350, Ma09_g26580, Ma10_g01890, Ma09_g26600, Ma11_g23510, Ma02_g05000, Ma05_g11740, Ma01_g16820, Ma10_g09500, Ma08_g05720, Ma09_g26540, Ma09_g26610, Ma05_g07440, Ma09_g26530, Ma09_g26590, Ma09_g26550, Ma01_g16830, Ma04_g23580, Ma05_g29880,
Ma01_g16800, Ma09_g26570, Ma04_g21640, Ma01_g16810, Ma03_g26170, Ma09_g26490, Ma09_g26560
